Pathway: Tryptophan metabolism - Bidens hawaiensis
KEGG pathway bhw00380
Organism: Bidens hawaiensis (Eukaryotes > Plants > Eudicots > Daisy family)
Derived from the reference map by orthology, which does not show that the pathway is active here.
Only part of this genome's gene assignments is listed here.
Class: Metabolism > Amino acid metabolism

Melatonin biosynthesis, plants, tryptophan => serotonin => melatonin (module M00936, partly present)
1. L-Tryptophan => Tryptamine. L-Tryptophan <=> Tryptamine + CO2 (R00685, EC 4.1.1.105, 4.1.1.28). Catalysed by aromatic-L-amino-acid/L-tryptophan decarboxylase: 143600992.
2. Tryptamine => Serotonin. Reaction R12659.
3. Serotonin => N-Acetylserotonin. Acetyl-CoA + Serotonin <=> CoA + N-Acetylserotonin (R02911, EC 2.3.1.87). Catalysed by aralkylamine N-acetyltransferase: 143532385.
4. N-Acetylserotonin => Melatonin. S-Adenosyl-L-methionine + N-Acetylserotonin <=> S-Adenosyl-L-homocysteine + Melatonin (R03130, EC 2.1.1.4). Catalysed by caffeic acid 3-O-methyltransferase / acetylserotonin O-methyltransferase / flavone 3'-O-methyltransferase: 143605202, 143606465, 143627344, 143633395, 143637379; acetylserotonin O-methyltransferase, plant: 143539836, 143539837.

Further reactions
  5-Hydroxy-L-tryptophan => Serotonin. 5-Hydroxy-L-tryptophan <=> Serotonin + CO2 (R02701, EC 4.1.1.28). Catalysed by aromatic-L-amino-acid/L-tryptophan decarboxylase: 143600992.
  3-Hydroxyanthranilate => Cinnavalininate. 2 3-Hydroxyanthranilate + 4 Oxygen <=> Cinnavalininate + 2 Superoxide + 2 Hydrogen peroxide + 2 H+ (R02670, EC 1.11.1.6). Catalysed by catalase: 143540801, 143598307.
  Indole-3-acetaldehyde => Indole-3-acetate. Indole-3-acetaldehyde + NAD+ + H2O <=> Indole-3-acetate + NADH + H+ (R02678, EC 1.2.1.3). Catalysed by aldehyde dehydrogenase family 7 member A1: 143617587.
  2-Oxoadipate => Glutaryl-CoA. 2-Oxoadipate + CoA + NAD+ <=> Glutaryl-CoA + CO2 + NADH + H+ (R01933, EC 1.2.1.-). Catalysed by dihydrolipoyl dehydrogenase: 143583516.
  Crotonoyl-CoA => (S)-3-Hydroxybutanoyl-CoA. (S)-3-Hydroxybutanoyl-CoA <=> Crotonoyl-CoA + H2O (R03026, EC 4.2.1.17). Catalysed by enoyl-CoA hydratase: 143573218.
  Acetoacetyl-CoA => Acetyl-CoA. 2 Acetyl-CoA <=> CoA + Acetoacetyl-CoA (R00238, EC 2.3.1.9). Catalysed by acetyl-CoA C-acetyltransferase: 143592394.
  5-Hydroxykynurenine => 5-Hydroxykynurenamine. 5-Hydroxykynurenamine + CO2 <=> 5-Hydroxykynurenine (R04909, EC 4.1.1.28). Catalysed by aromatic-L-amino-acid/L-tryptophan decarboxylase: 143600992.
  5-Hydroxyindoleacetaldehyde => 5-Hydroxyindoleacetate. 5-Hydroxyindoleacetaldehyde + NAD+ + H2O <=> 5-Hydroxyindoleacetate + H+ + NADH (R04903, EC 1.2.1.3). Catalysed by aldehyde dehydrogenase family 7 member A1: 143617587.
